Organism: Quercus lobata
Source: ValleyoakCyc enzyme list, placed on PMN pathways by enzyme name (computationally predicted pathway/genome database)

Steps:
1. 3-(4-hydroxyphenyl)pyruvate + dioxygen => CO2 + homogentisate (EC 1.13.11.27)
   enzyme: 4-hydroxyphenylpyruvate dioxygenase, encoded by QL08P044989
2. all-trans-nonaprenyl diphosphate + homogentisate + H+ => 2-methyl-6-all-trans-nonaprenyl-1,4-benzoquinol + CO2 + diphosphate (EC 2.5.1.117)
   enzyme: homogentisate solanyltransferase, encoded by QL07P025600, QL07P025798
3. S-adenosyl-L-methionine + 2-methyl-6-all-trans-nonaprenyl-1,4-benzoquinol => plastoquinol-9 + S-adenosyl-L-homocysteine + H+ (EC 2.1.1.295)
   enzyme: 2-methyl-6-solanyl-1,4-benzoquinone methyltransferase, encoded by QL06P000563, QL12P042425

Genes (5): QL08P044989, QL07P025600, QL07P025798, QL06P000563, APG1

This is the pathway plastoquinol-9 biosynthesis I

Identifier: PWY-1581
Synonyms: plastoquinone biosynthesis I; plastoquinone-9 biosynthesis I; plastoquinol biosynthesis I
Pathway class: Plastoquinol Biosynthesis
Part of: superpathway of plastoquinol biosynthesis
Evidence in the reference record: computational, experimental
References: PMID 11959123, 20400515

Summary (from the reference record of this pathway):
Plastoquinone, like ubiquinone, is a benzoquinone electron carrier. Plastoquinone is a member of the photosynthetic electron transport chain and is also a cofactor involved in the desaturation of phytoene in the synthesis of carotenoid, a photosynthetic pigment. It is found in higher plants, cyanobacteria and red, brown and green algae. Plastoquinone was isolated originally in in 1946 from alfalfa, but was not identified at the time. It was rediscovered in 1959 and its structure described in the same year (see [PMID 7022156]). The pathway for the biosynthesis of plastoquinone in plants starts with 3-(4-hydroxyphenyl)pyruvate, which is converted to homogentisate. homogentisate is a branching point in the formation of plastoquinones and tocopherols. The committed step in plastoquinone biosynthesis is condensation of homogentisate and all-trans-nonaprenyl diphosphate, which is catalyzed by homogentisate solanyltransferase. A different enzyme (homogentisate phytyltransferase) catalyzes the condensation of homogentisate with phytyl diphosphate, the committed step for biosynthesis of tocopherols (see vitamin E biosynthesis (tocopherols)). There is some indication that the pathway for plastoquinone biosynthesis in cyanobacteria may be different than that of plants. Inactivation of the cyanobacterial MONOMER-13901, which catalyzes the conversion of 3-(4-hydroxyphenyl)pyruvate to homogentisate, while abolishing tocopherol biosynthesis, had no effect on the synthesis of plastoquinone [PMID 12123828]. This finding suggests that plastoquinone may be synthesized in cyanobacteria by a different pathway. However, such an alternative pathway has not been described.
